Lipid A biosynthesis in Haloprofundus halobius SEDH52

Genome GCF_020097835.1 (Euryarchaeota); 1 of 9 orthologous groups present.

- LpxD, UDP-3-O-[3-hydroxymyristoyl] glucosamine N-acyltransferase (COG1044; EC 2.3.1.191): LAQ74_RS20140 (WP_224338534.1, 275 aa)
Not found in this genome: LpxA (COG1043), LpxC (COG0774), LpxB (COG0763), LpxK (COG1663), KdsA (COG2877), KdsB (COG1212), KdtA (COG1519), LpxP (COG1560)
